Carbohydrates and related molecules in Rhodococcus pyridinivorans SB3094
Subsystem of EMBL GEMs Rhodococcus pyridinivorans SB3094, a genome-scale metabolic model of Rhodococcus pyridinivorans SB3094. It holds 7 reactions and 5 genes.
The model file names no subsystems; reactions are grouped by the subsystem or pathway that their identifiers have in BiGG, VMH, KEGG or MetaCyc, so a group may be only a fragment of its pathway.

- H2O + Nicotinamide adenine dinucleotide + Propanal -> 2 H+ + Nicotinamide adenine dinucleotide - reduced + Propionate (n-C3:0) in the cytosol. Aldehyde dehydrogenase  propanal  NAD, encoded by Y013_RS03065 [WP_006552005_1] or Y013_RS24555 [WP_024100297_1].
- H2O + Nicotinamide adenine dinucleotide + Aminoacetaldehyde -> Glycine + H+ + Nicotinamide adenine dinucleotide - reduced in the cytosol. Aldehyde dehydrogenase  aminoacetaldehyde  NAD, encoded by Y013_RS03065 [WP_006552005_1] or Y013_RS24555 [WP_024100297_1].
- H2O + Nicotinamide adenine dinucleotide + Hexanal -> 2 H+ + Hexanoate (n-C6:0) + Nicotinamide adenine dinucleotide - reduced in the cytosol. Aldehyde dehydrogenase  hexanal  NAD (EC 1.2.1.3, 1.2.1.36, 1.2.1.48), encoded by Y013_RS03065 [WP_006552005_1] or Y013_RS24555 [WP_024100297_1].
- L-Arabinose + H+ + Nicotinamide adenine dinucleotide phosphate - reduced <-> Nicotinamide adenine dinucleotide phosphate + L Arabinitol in the cytosol. Arabinose reductase (EC 1.1.1.2, 1.1.1.21), encoded by Y013_RS03360 [WP_024100942_1].
- H2O + Formamide -> Formate + Ammonium in the cytosol. FORAMD (EC 3.5.1.49), encoded by Y013_RS17280 [WP_024102733_1].
- 2 Glyoxylate + H+ -> CO2 + 2 Hydroxy 3 oxopropanoate in the cytosol. Glyoxalate carboligase (EC 4.1.1.47), encoded by Y013_RS22365 [WP_024103459_1].
- (R)-Glycerate + Nicotinamide adenine dinucleotide <-> H+ + Nicotinamide adenine dinucleotide - reduced + 2 Hydroxy 3 oxopropanoate in the cytosol. 2 hydroxy 3 oxopropionate reductase  NAD (EC 1.1.1, 1.1.1.60), no gene assigned.